Trehalose biosynthesis in Citrus x clementina

Class: Glycan biosynthesis. Proteins placed by automatic annotation (unreviewed entries).

Member: trehalose-phosphatase (EC 3.1.3.12). Genes: CICLE_v10005151mg (V4S7V5), CICLE_v10006768mg (V4SEG7), CICLE_v10025685mg (V4SL72), CICLE_v10001513mg (V4T740), CICLE_v10023731mg (V4U226), CICLE_v10006943mg (V4U800), CICLE_v10020410mg (V4VLG6)
  alpha,alpha-trehalose 6-phosphate + H2O = alpha,alpha-trehalose + phosphate [RHEA:23420]
